Organism: Calamus simplicifolius
Source: MapMan bin assignment (PLAZA 5.0)

Lysophospholipase (7):
CALSI_Maker00001690, CALSI_Maker00003499, CALSI_Maker00015113, CALSI_Maker00017002, CALSI_Maker00017017, CALSI_Maker00026230, CALSI_Maker00040956

Synthase (1):
CALSI_Maker00005293

Synthase (1):
CALSI_Maker00009709

MapMan bin: Cell wall organisation > cutin and suberin > cutin polyester biosynthesis
Identifier: 21.9.5
Parent bin: Cell wall organisation > cutin and suberin
Child terms with annotated genes: Cell wall organisation > cutin and suberin > cutin polyester biosynthesis > lysophospholipase (BDG) (7); Cell wall organisation > cutin and suberin > cutin polyester biosynthesis > cutin synthase (CD) (1); Cell wall organisation > cutin and suberin > cutin polyester biosynthesis > cutin synthase (DCR) (1)
